7,8-dihydroneopterin triphosphate biosynthesis in Caulobacter radicis

Class: Cofactor biosynthesis. Proteins placed by automatic annotation (unreviewed entries).

Sub-pathway: 7,8-dihydroneopterin triphosphate from GTP
Step 1 of 1: GTP cyclohydrolase I (EC 3.5.4.16). Genes: folE (DDF65_21890, A0A2T9IZX1)
  GTP + H2O = 7,8-dihydroneopterin 3'-triphosphate + formate + H(+) [RHEA:17473]
